A KEGG organism pathway
Organism: Comamonas aquatica (Prokaryotes > Bacteria > Betaproteobacteria > Comamonas)
The steps and any description are KEGG's general ones. This genome's genes are matched to them by orthology.

[Reaction sequence 1]
1) L-Aspartate => 4-Phospho-L-aspartate. ATP + L-Aspartate <=> ADP + 4-Phospho-L-aspartate (R00480, EC 2.7.2.4). Catalysed by aspartate kinase: KAQ61_10430.
2) 4-Phospho-L-aspartate => L-Aspartate 4-semialdehyde. L-Aspartate 4-semialdehyde + Orthophosphate + NADP+ <=> 4-Phospho-L-aspartate + NADPH + H+ (R02291, EC 1.2.1.11). Catalysed by aspartate-semialdehyde dehydrogenase: asd (KAQ61_02120).
3) L-Aspartate 4-semialdehyde => (2S,4S)-4-Hydroxy-2,3,4,5-tetrahydrodipicolinate. L-Aspartate 4-semialdehyde + Pyruvate <=> (2S,4S)-4-Hydroxy-2,3,4,5-tetrahydrodipicolinate + H2O (R10147, EC 4.3.3.7). Catalysed by 4-hydroxy-tetrahydrodipicolinate synthase: KAQ61_02830, KAQ61_08400.
4) (2S,4S)-4-Hydroxy-2,3,4,5-tetrahydrodipicolinate => 2,3,4,5-Tetrahydrodipicolinate. 2,3,4,5-Tetrahydrodipicolinate + NAD+ + H2O <=> (2S,4S)-4-Hydroxy-2,3,4,5-tetrahydrodipicolinate + NADH + H+ (R04198, EC 1.17.1.8). Catalysed by 4-hydroxy-tetrahydrodipicolinate reductase: dapB (KAQ61_15875). Alternatively: 2,3,4,5-Tetrahydrodipicolinate + NADP+ + H2O <=> (2S,4S)-4-Hydroxy-2,3,4,5-tetrahydrodipicolinate + NADPH + H+ (R04199, EC 1.17.1.8). Catalysed by 4-hydroxy-tetrahydrodipicolinate reductase: dapB.
5) 2,3,4,5-Tetrahydrodipicolinate => N-Succinyl-2-L-amino-6-oxoheptanedioate. Succinyl-CoA + 2,3,4,5-Tetrahydrodipicolinate + H2O <=> CoA + N-Succinyl-2-L-amino-6-oxoheptanedioate (R04365, EC 2.3.1.117). Catalysed by 2,3,4,5-tetrahydropyridine-2,6-dicarboxylate N-succinyltransferase: dapD (KAQ61_06745).
6) N-Succinyl-2-L-amino-6-oxoheptanedioate <=> N-Succinyl-LL-2,6-diaminoheptanedioate. N-Succinyl-LL-2,6-diaminoheptanedioate + 2-Oxoglutarate <=> N-Succinyl-2-L-amino-6-oxoheptanedioate + L-Glutamate (R04475, EC 2.6.1.17). Catalysed by acetylornithine/N-succinyldiaminopimelate aminotransferase: KAQ61_11245; N-succinyldiaminopimelate aminotransferase: dapC (KAQ61_06750).
7) N-Succinyl-LL-2,6-diaminoheptanedioate => LL-2,6-Diaminoheptanedioate. N-Succinyl-LL-2,6-diaminoheptanedioate + H2O <=> Succinate + LL-2,6-Diaminoheptanedioate (R02734, EC 3.5.1.18). Catalysed by succinyl-diaminopimelate desuccinylase: dapE (KAQ61_06735).
8) LL-2,6-Diaminoheptanedioate <=> meso-2,6-Diaminoheptanedioate (R02735, EC 5.1.1.7). Catalysed by diaminopimelate epimerase: dapF (KAQ61_01620).
9) meso-2,6-Diaminoheptanedioate => L-Lysine. meso-2,6-Diaminoheptanedioate <=> L-Lysine + CO2 (R00451, EC 4.1.1.20). Catalysed by diaminopimelate decarboxylase: lysA (KAQ61_12350).

[Further reactions]
2-Oxoadipate <=> L-2-Aminoadipate. L-2-Aminoadipate + 2-Oxoglutarate <=> 2-Oxoadipate + L-Glutamate (R01939, EC 2.6.1.39). Catalysed by 2-aminoadipate transaminase: KAQ61_10165, KAQ61_18150.
meso-2,6-Diaminoheptanedioate => UDP-N-acetylmuramoyl-L-alanyl-gamma-D-glutamyl-meso-2,6-diaminopimelate. ATP + UDP-N-acetylmuramoyl-L-alanyl-D-glutamate + meso-2,6-Diaminoheptanedioate <=> ADP + Orthophosphate + UDP-N-acetylmuramoyl-L-alanyl-gamma-D-glutamyl-meso-2,6-diaminopimelate (R02788, EC 6.3.2.13). Catalysed by UDP-N-acetylmuramoyl-L-alanyl-D-glutamate--2,6-diaminopimelate ligase: KAQ61_01685.
UDP-N-acetylmuramoyl-L-alanyl-gamma-D-glutamyl-meso-2,6-diaminopimelate => UDP-N-acetylmuramoyl-L-alanyl-D-glutamyl-6-carboxy-L-lysyl-D-alanyl-D-alanine. ATP + UDP-N-acetylmuramoyl-L-alanyl-gamma-D-glutamyl-meso-2,6-diaminopimelate + D-Alanyl-D-alanine <=> ADP + Orthophosphate + UDP-N-acetylmuramoyl-L-alanyl-D-glutamyl-6-carboxy-L-lysyl-D-alanyl-D-alanine (R04617, EC 6.3.2.10). Catalysed by UDP-N-acetylmuramoyl-tripeptide--D-alanyl-D-alanine ligase: murF (KAQ61_01690).
L-Homoserine <=> L-Aspartate 4-semialdehyde. L-Homoserine + NAD+ <=> L-Aspartate 4-semialdehyde + NADH + H+ (R01773, EC 1.1.1.3). Catalysed by homoserine dehydrogenase: KAQ61_02225.
L-Homoserine <=> L-Aspartate 4-semialdehyde. L-Homoserine + NADP+ <=> L-Aspartate 4-semialdehyde + NADPH + H+ (R01775, EC 1.1.1.3). Catalysed by homoserine dehydrogenase: KAQ61_02225.

This pathway is Lysine biosynthesis - Comamonas aquatica.
KEGG pathway caqt00300
Class: Metabolism > Amino acid metabolism

[Modules complete in this genome]
Lysine biosynthesis, succinyl-DAP pathway, aspartate => lysine (M00016)
